A KEGG organism pathway
Organism: Odobenus rosmarus divergens (Pacific walrus) (Eukaryotes > Animals > Mammals > Carnivora)
Genes are placed on KEGG's reference pathway by orthology. The organism may not use every step.

Interactions and regulation (reference wiring, genes placed by orthology)
  PTPN1 group (PTPN1, PTPN11, PTPRF, 101374328 [PTPN11]) inhibits INSR.
  PTPN1 group inhibits IRS1 by dephosphorylation.
  INSR activates IRS1 by phosphorylation.
  IRS1 activates PIK3CA group (PIK3CA, PIK3CB, PIK3CD, PIK3R3, PIK3R1, PIK3R2).
  PIK3CA group activates PRKCZ.
  INS indirectly activates RPS6KA6 group (RPS6KA6, RPS6KA3, RPS6KA2, RPS6KA1).
  INS activates INSR.
  RPS6KA6 group activates PPP1CA group (PPP1CA, PPP1CB, PPP1CC, PPP1R3E, PPP1R3C, PPP1R3B, PPP1R3A, PPP1R3D) by phosphorylation.
  PPP1CA group activates GYS2/GYS1 by dephosphorylation.
  GYS2/GYS1 activates Starch.
  PRKCB inhibits INSR by phosphorylation.
  MTOR activates RPS6KB2/RPS6KB1 by phosphorylation.
  RPS6KB2/RPS6KB1 inhibits IRS1 by phosphorylation.
  GSK3B inhibits GYS2/GYS1 by phosphorylation.
  TRIB3 inhibits AKT1/AKT3/AKT2.
  PRKAA2 group (PRKAA2, PRKAA1, PRKAB1, PRKAB2, PRKAG3, PRKAG2, PRKAG1) inhibits ACACB by phosphorylation.
  Malonyl-CoA inhibits CPT1B.
  N-Acylsphingosine activates PRKCQ/PRKCB/PRKCD and PTPA.
  PRKCQ/PRKCB/PRKCD inhibits IRS1 by phosphorylation.
  PTPA inhibits AKT1/AKT3/AKT2 by dephosphorylation.
  INS indirectly activates NR1H3/NR1H2 and SREBF1.
  INSR activates IRS2 by phosphorylation.
  IRS1 activates PIK3CA group.
  IRS2 activates PIK3CA group.
  NR1H3/NR1H2 indirectly activates SREBF1.
  SREBF1 induces expression of ACACB.
  PPP1CA group indirectly inhibits PYGM/PYGB/PYGL by dephosphorylation.
  PYGM/PYGB/PYGL indirectly activates D-Glucose.
  D-Fructose acts indirectly on PPARGC1B.
  D-Fructose indirectly activates MLX/MLXIPL/MLXIP.
  PPARGC1B activates SREBF1 and MLX/MLXIPL/MLXIP.
  MLX/MLXIPL/MLXIP induces expression of ACACB.
  D-Glucose acts indirectly on PTPA.
  PTPA activates MLX/MLXIPL/MLXIP by dephosphorylation.
  PPARGC1A activates PPARA.
  PPARA activates TRIB3.
  FOXO1 induces expression of PCK2/PCK1 and G6PC2/G6PC3/G6PC1.
  G6PC2/G6PC3/G6PC1 indirectly activates D-Glucose.
  PCK2/PCK1 indirectly activates D-Glucose.
  Malonyl-CoA inhibits CPT1A.
  Diacylglycerol activates PRKCE and IKBKB.
  PRKCE activates MAPK10/MAPK8/MAPK9.
  PRKCE inhibits INSR by phosphorylation.
  MAPK10/MAPK8/MAPK9 inhibits IRS2 by phosphorylation.
  INSR activates OGT by phosphorylation.
  IRS1 activates PIK3CA group by phosphorylation.
  PIK3CA group activates Phosphatidylinositol-3,4,5-trisphosphate.
  Phosphatidylinositol-3,4,5-trisphosphate activates PDPK1.
  PDPK1 activates AKT1/AKT3/AKT2 by phosphorylation.
  AKT1/AKT3/AKT2 activates NOS3 by phosphorylation.
  AKT1/AKT3/AKT2 inhibits GSK3B and FOXO1 by phosphorylation.
  NOS3 activates Nitric oxide.
  GYS2/GYS1 glycosylates OGT.
  GYS2/GYS1 activates (Gal)3 (GlcNAc)4 (Man)3.
  OGT inhibits IRS1, PIK3CA group, PDPK1 and AKT1/AKT3/AKT2 by glycosylation.
  OGT glycosylates NOS3, GSK3B, NR1H3/NR1H2 and MLX/MLXIPL/MLXIP.
  PTEN inhibits Phosphatidylinositol-3,4,5-trisphosphate by dephosphorylation.
  OGA indirectly inhibits OGT.
  IL6 indirectly activates STAT3.
  STAT3 induces expression of SOCS3.
  SOCS3 indirectly inhibits IRS1.
  Nitric oxide inhibits IRS1.
  TNF activates TNFRSF1A.
  TNFRSF1A indirectly activates MAPK10/MAPK8/MAPK9 and IKBKB.
  IKBKB phosphorylates NFKBIA.
  IKBKB inhibits IRS1 by phosphorylation.
  NFKBIA dissociates from NFKB1/RELA.
  NFKB1/RELA indirectly activates NOS3.
  NFKB1/RELA induces expression of IL6 and TNF.
  NOS3 indirectly activates Nitric oxide.
  MAPK10/MAPK8/MAPK9 inhibits IRS1 by phosphorylation.
  SOCS3 acts indirectly on SREBF1.
  SOCS3 inhibits IRS1 and IRS2.
  SREBF1 indirectly inhibits IRS2.
  IKBKB inhibits IRS2 by phosphorylation.
  OGT glycosylates CRTC2 and FOXO1.
  CRTC2 activates CREB1 group (CREB1, CREB3, CREB3L1, CREB3L3, CREB3L4, CREB3L2, CREB5).
  CREB1 group indirectly activates PPARGC1A.
  PPARGC1A activates OGT.

Genes
  INS (101383590): insulin [K04526]
  RPS6KA6 (101384669): ribosomal protein S6 kinase alpha-6 [K04373; EC 2.7.11.1]
  RPS6KA3 (101362329): ribosomal protein S6 kinase alpha-3 isoform X2 [K04373; EC 2.7.11.1]
  RPS6KA2 (101375077): ribosomal protein S6 kinase alpha-2 isoform X3 [K04373; EC 2.7.11.1]
  RPS6KA1 (101374068): ribosomal protein S6 kinase alpha-1 isoform X3 [K04373; EC 2.7.11.1]
  PPP1CA (101382867): serine/threonine-protein phosphatase PP1-alpha catalytic subunit isoform X1 [K06269; EC 3.1.3.16]
  PPP1CB (101372346): serine/threonine-protein phosphatase PP1-beta catalytic subunit isoform X1 [K06269; EC 3.1.3.16]
  PPP1CC (101386053): serine/threonine-protein phosphatase PP1-gamma catalytic subunit isoform X1 [K06269; EC 3.1.3.16]
  PPP1R3E (101364002): protein phosphatase 1 regulatory subunit 3E [K07189]
  PPP1R3C (101384274): protein phosphatase 1 regulatory subunit 3C isoform X1 [K07189]
  PPP1R3B (101372111): protein phosphatase 1 regulatory subunit 3B isoform X2 [K07189]
  PPP1R3A (101370828): protein phosphatase 1 regulatory subunit 3A [K07189]
  PPP1R3D (101368396): protein phosphatase 1 regulatory subunit 3D [K07189]
  INSR (101363371): insulin receptor isoform X1 [K04527; EC 2.7.10.1]
  IRS1 (101367978): insulin receptor substrate 1 [K16172]
  PTPN1 (101378977): tyrosine-protein phosphatase non-receptor type 1 [K05696; EC 3.1.3.48]
  PTPN11 (101368461): tyrosine-protein phosphatase non-receptor type 11 [K07293; EC 3.1.3.48]
  101374328: tyrosine-protein phosphatase non-receptor type 11-like [K07293; EC 3.1.3.48]
  PTPRF (101370314): receptor-type tyrosine-protein phosphatase F isoform X1 [K05695; EC 3.1.3.48]
  PIK3CA (101370689): phosphatidylinositol 4,5-bisphosphate 3-kinase catalytic subunit alpha isoform [K00922; EC 2.7.1.153]
  PIK3CB (101385241): phosphatidylinositol 4,5-bisphosphate 3-kinase catalytic subunit beta isoform isoform X1 [K00922; EC 2.7.1.153]
  PIK3CD (101385267): phosphatidylinositol 4,5-bisphosphate 3-kinase catalytic subunit delta isoform [K00922; EC 2.7.1.153]
  PIK3R3 (101374787): phosphatidylinositol 3-kinase regulatory subunit gamma [K02649]
  PIK3R1 (101370100): phosphatidylinositol 3-kinase regulatory subunit alpha isoform X1 [K02649]
  PIK3R2 (101371800): phosphatidylinositol 3-kinase regulatory subunit beta [K02649]
  AKT1 (101383166): RAC-alpha serine/threonine-protein kinase isoform X1 [K04456; EC 2.7.11.1]
  AKT3 (101382320): RAC-gamma serine/threonine-protein kinase isoform X1 [K04456; EC 2.7.11.1]
  AKT2 (101374757): RAC-beta serine/threonine-protein kinase isoform X1 [K04456; EC 2.7.11.1]
  MTOR (101363844): LOW QUALITY PROTEIN: serine/threonine-protein kinase mTOR [K07203; EC 2.7.11.1]
  RPS6KB2 (101381996): ribosomal protein S6 kinase beta-2 isoform X2 [K04688; EC 2.7.11.1]
  RPS6KB1 (101365998): ribosomal protein S6 kinase beta-1 isoform X1 [K04688; EC 2.7.11.1]
  PRKCB (101380879): protein kinase C beta type isoform X1 [K19662; EC 2.7.11.13]
  IL6 (101377851): interleukin-6 isoform X1 [K05405]
  STAT3 (101373587): signal transducer and activator of transcription 3 isoform X1 [K04692]
  SOCS3 (101364487): suppressor of cytokine signaling 3 [K04696]
  GSK3B (101365718): glycogen synthase kinase-3 beta isoform X1 [K03083; EC 2.7.11.26]
  GYS2 (101368722): glycogen [starch] synthase, liver isoform X1 [K00693; EC 2.4.1.11]
  GYS1 (101370584): glycogen [starch] synthase, muscle isoform X1 [K00693; EC 2.4.1.11]
  TNF (101368209): tumor necrosis factor [K03156]
  TNFRSF1A (101386839): tumor necrosis factor receptor superfamily member 1A [K03158]
  MAPK10 (101367488): mitogen-activated protein kinase 10 isoform X1 [K04440; EC 2.7.11.24]
  MAPK8 (101374143): mitogen-activated protein kinase 8 isoform X3 [K04440; EC 2.7.11.24]
  MAPK9 (101376185): mitogen-activated protein kinase 9 isoform X2 [K04440; EC 2.7.11.24]
  IKBKB (101375346): inhibitor of nuclear factor kappa-B kinase subunit beta isoform X1 [K07209; EC 2.7.11.10]
  NFKBIA (101384149): NF-kappa-B inhibitor alpha [K04734]
  NFKB1 (101371488): nuclear factor NF-kappa-B p105 subunit isoform X1 [K02580]
  RELA (101381225): transcription factor p65 [K04735]
  NOS3 (101382350): nitric oxide synthase, endothelial isoform X2 [K13242; EC 1.14.13.39]
  PRKCZ (101380706): protein kinase C zeta type [K18952; EC 2.7.11.13]
  TBC1D4 (101362215): TBC1 domain family member 4 isoform X1 [K17902]
  SLC2A4 (101373530): solute carrier family 2, facilitated glucose transporter member 4 [K07191]
  PRKAA2 (101379000): 5'-AMP-activated protein kinase catalytic subunit alpha-2 isoform X1 [K07198; EC 2.7.11.31]
  PRKAA1 (101372712): 5'-AMP-activated protein kinase catalytic subunit alpha-1 [K07198; EC 2.7.11.31]
  PRKAB1 (101372153): 5'-AMP-activated protein kinase subunit beta-1 [K07199]
  PRKAB2 (101383756): 5'-AMP-activated protein kinase subunit beta-2 isoform X1 [K07199]
  PRKAG3 (101374600): 5'-AMP-activated protein kinase subunit gamma-3 [K07200]
  PRKAG2 (101364224): 5'-AMP-activated protein kinase subunit gamma-2 isoform X2 [K07200]
  PRKAG1 (101369816): 5'-AMP-activated protein kinase subunit gamma-1 isoform X1 [K07200]
  ACACB (101365780): acetyl-CoA carboxylase 2 [K01946; EC 6.4.1.2, 6.3.4.14, 2.1.3.15]
  CPT1B (101378588): carnitine O-palmitoyltransferase 1, muscle isoform isoform X1 [K19523; EC 2.3.1.21]
  AGT (101373565): angiotensinogen [K09821]
  SLC27A4 (101363568): long-chain fatty acid transport protein 4 [K08745; EC 6.2.1.-]
  SLC27A1 (101366595): long-chain fatty acid transport protein 1 isoform X2 [K08745; EC 6.2.1.-]
  SLC27A2 (101378714): very long-chain acyl-CoA synthetase isoform X1 [K08746; EC 6.2.1.-, 6.2.1.3]
  SLC27A3 (101369433): long-chain fatty acid transport protein 3 [K08772; EC 6.2.1.-]
  SLC27A5 (101381954): bile acyl-CoA synthetase [K08748; EC 6.2.1.7]
  SLC27A6 (101383522): long-chain fatty acid transport protein 6 [K08749]
  CD36 (101375419): platelet glycoprotein 4 isoform X1 [K06259]
  PRKCQ (101381252): protein kinase C theta type isoform X1 [K18052; EC 2.7.11.13]
  PRKCD (101385728): protein kinase C delta type isoform X2 [K06068; EC 2.7.11.13]
  PTPA (101378009): serine/threonine-protein phosphatase 2A activator isoform X1 [K17605]
  SREBF1 (101373569): sterol regulatory element-binding protein 1 isoform X1 [K07197]
  IRS2 (101381397): insulin receptor substrate 2 [K07187]
  TRIB3 (101374836): tribbles homolog 3 [K19518]
  PYGM (101368978): glycogen phosphorylase, muscle form isoform X1 [K00688; EC 2.4.1.1]
  PYGB (101363109): glycogen phosphorylase, brain form isoform X1 [K00688; EC 2.4.1.1]
  PYGL (101363930): glycogen phosphorylase, liver form isoform X1 [K00688; EC 2.4.1.1]
  FOXO1 (101373912): forkhead box protein O1 [K07201]
  PCK2 (101382807): phosphoenolpyruvate carboxykinase [GTP], mitochondrial isoform X2 [K01596; EC 4.1.1.32]
  PCK1 (101374479): phosphoenolpyruvate carboxykinase, cytosolic [GTP] isoform X2 [K01596; EC 4.1.1.32]
  G6PC2 (101372257): glucose-6-phosphatase 2 [K01084; EC 3.1.3.9]
  G6PC3 (101374429): glucose-6-phosphatase 3 [K01084; EC 3.1.3.9]
  G6PC1 (101385128): glucose-6-phosphatase [K01084; EC 3.1.3.9]
  SLC2A2 (101367009): solute carrier family 2, facilitated glucose transporter member 2 isoform X1 [K07593]
  NR1H3 (101378256): oxysterols receptor LXR-alpha isoform X1 [K08536]
  NR1H2 (101369851): oxysterols receptor LXR-beta [K08535]
  PPARGC1B (101372873): peroxisome proliferator-activated receptor gamma coactivator 1-beta isoform X1 [K17962]
  MLX (101376076): max-like protein X isoform X1 [K09113]
  MLXIPL (101370307): carbohydrate-responsive element-binding protein isoform X1 [K09113]
  MLXIP (101371759): MLX-interacting protein [K09113]
  CPT1A (101373025): carnitine O-palmitoyltransferase 1, liver isoform isoform X1 [K08765; EC 2.3.1.21]
  PRKCE (101362539): protein kinase C epsilon type [K18050; EC 2.7.11.13]
  PPARGC1A (101364106): peroxisome proliferator-activated receptor gamma coactivator 1-alpha isoform X1 [K07202]
  PPARA (101386061): peroxisome proliferator-activated receptor alpha [K07294]
  PDPK1 (101378353): 3-phosphoinositide-dependent protein kinase 1 isoform X1 [K06276; EC 2.7.11.1]
  PTEN (101367385): phosphatidylinositol 3,4,5-trisphosphate 3-phosphatase and dual-specificity protein phosphatase PTEN [K01110; EC 3.1.3.16, 3.1.3.48, 3.1.3.67]
  OGA (101374982): protein O-GlcNAcase isoform X1 [K15719; EC 3.2.1.169, 2.3.1.48]
  OGT (101369290): UDP-N-acetylglucosamine--peptide N-acetylglucosaminyltransferase 110 kDa subunit isoform X1 [K09667; EC 2.4.1.255]
  SLC2A1 (101365014): solute carrier family 2, facilitated glucose transporter member 1 [K07299]
  GFPT1 (101364276): glutamine--fructose-6-phosphate aminotransferase [isomerizing] 1 isoform X1 [K00820; EC 2.6.1.16]
  GFPT2 (101375890): glutamine--fructose-6-phosphate aminotransferase [isomerizing] 2 [K00820; EC 2.6.1.16]
  CRTC2 (101383200): CREB-regulated transcription coactivator 2 isoform X2 [K16333]
  CREB1 (101383024): cyclic AMP-responsive element-binding protein 1 isoform X1 [K05870]
  CREB3 (101383806): cyclic AMP-responsive element-binding protein 3 [K09048]
  CREB3L1 (101385783): cyclic AMP-responsive element-binding protein 3-like protein 1 [K09048]
  CREB3L3 (101376293): cyclic AMP-responsive element-binding protein 3-like protein 3 isoform X2 [K09048]
  CREB3L4 (101381943): cyclic AMP-responsive element-binding protein 3-like protein 4 isoform X1 [K09048]
  CREB3L2 (101385675): cyclic AMP-responsive element-binding protein 3-like protein 2 [K09048]
  CREB5 (101384862): cyclic AMP-responsive element-binding protein 5 [K09047]

Compounds on the reference map, across all species
Pyruvate; Acetyl-CoA; D-Glucose; UDP-N-acetyl-alpha-D-glucosamine; Malonyl-CoA; D-Fructose 6-phosphate; D-Glucose 6-phosphate; D-Fructose; Fatty acid; Diacylglycerol; N-Acylsphingosine; D-Glucosamine 6-phosphate; Starch; Triacylglycerol; Nitric oxide; O-Acetylcarnitine; Long-chain acyl-CoA; Phosphatidylinositol-3,4,5-trisphosphate; alpha-D-Glucosamine 1-phosphate; (Gal)3 (GlcNAc)4 (Man)3

Name of this pathway: Insulin resistance - Odobenus rosmarus divergens (Pacific walrus)
KEGG pathway oro04931
Class: Human Diseases > Endocrine and metabolic disease

Insulin resistance is a condition where cells become resistant to the effects of insulin. It is often found in people with health disorders, including obesity, type 2 diabetes mellitus, non-alcoholic fatty liver disease, and cardiovascular diseases. In this diagram multiple mechanisms underlying insulin resistance are shown: (a) increased phosphorylation of IRS (insulin receptor substrate) protein through serine/threonine kinases, such as JNK1 and IKKB, and protein kinase C, (b) increased IRS-1 proteasome degradation via mTOR signaling pathway, (c) decreased activation of signaling molecules including PI3K and AKT, (d) increase in activity of phosphatases including PTPs, PTEN, and PP2A. Regulatory actions such as oxidative stress, mitochondrial dysfunction, accumulation of intracellular lipid derivatives (diacylglycrol and ceramides), and inflammation (via IL-6 and TNFA) contribute to these mechanisms. Consequently, insulin resistance causes reduced GLUT4 translocation, resulting in glucose takeup and glycogen synthesis in skeletal muscle as well as increased hepatic gluconeogenesis and decreased glycogen synthesis in liver. At the bottom of the diagram, interplay between O-GlcNAcylation and serine/threonine phosphorylation is shown. Studies suggested that elevated O-GlcNAc level was correlated to high glucose-induced insulin resistance. Donor UDP-GlcNAc is induced through hexosamine biosynthesis pathway and added to proteins by O-GlcNAc transferase. Elevation of O-GlcNAc modification alters phosphorylation and function of key insulin signaling proteins including IRS-1, PI3K, PDK1, Akt and other transcription factor and cofactors, resulting in the attenuation of insulin signaling cascade.

Related pathways
  Glycolysis / Gluconeogenesis; Fatty acid biosynthesis; Other types of O-glycan biosynthesis; Amino sugar and nucleotide sugar metabolism; mTOR signaling pathway; PI3K-Akt signaling pathway; TNF signaling pathway; Insulin signaling pathway
